A KEGG organism pathway
Organism: Crossiella sp. CA-258035 (Prokaryotes > Bacteria > Actinomycetota > Crossiella)
Genes are placed on KEGG's reference pathway by orthology. The organism may not use every step.

Reaction sequence 1 (genes listed for only part of it):
(1) Acetyl-CoA <=> Malonyl-CoA. ATP + Acetyl-CoA + HCO3- <=> ADP + Orthophosphate + Malonyl-CoA (R00742, EC 6.4.1.2). Catalysed by acetyl-CoA/propionyl-CoA/long-chain acyl-CoA carboxylase, biotin carboxylase, biotin carboxyl carrier protein: N8J89_04410.
(2) Malonyl-CoA => Malonyl-[acyl-carrier protein]. Malonyl-CoA + Acyl-carrier protein <=> CoA + Malonyl-[acyl-carrier protein] (R01626, EC 2.3.1.39). Catalysed by [acyl-carrier-protein] S-malonyltransferase: N8J89_06115, N8J89_08635.
(3) From the substrate of step 1: Acetyl-CoA => Acetyl-[acyl-carrier protein]. Reaction R01624. No gene is listed for this step.
(4) Acetyl-[acyl-carrier protein] + Malonyl-[acyl-carrier protein] => Acetoacetyl-[acp]. Acetyl-[acyl-carrier protein] + Malonyl-[acyl-carrier protein] <=> Acetoacetyl-[acp] + CO2 + Acyl-carrier protein (R04355, EC 2.3.1.179). Catalysed by 3-oxoacyl-[acyl-carrier-protein] synthase II: fabF (N8J89_06110), N8J89_08620, N8J89_19805, N8J89_29865, fabF (N8J89_31260), fabF (N8J89_35275), N8J89_38170.
Alternative to steps 3-4: Acetyl-CoA + Malonyl-[acyl-carrier protein] => Acetoacetyl-[acp]. Acetyl-CoA + Malonyl-[acyl-carrier protein] <=> Acetoacetyl-[acp] + CoA + CO2 (R10707, EC 2.3.1.180). Catalysed by 3-oxoacyl-[acyl-carrier-protein] synthase III: N8J89_08630.

Further reactions:
Acetoacetyl-[acp] <=> (3R)-3-Hydroxybutanoyl-[acyl-carrier protein]. (3R)-3-Hydroxybutanoyl-[acyl-carrier protein] + NADP+ <=> Acetoacetyl-[acp] + NADPH + H+ (R04533, EC 1.1.1.100). Catalysed by 3-oxoacyl-[acyl-carrier protein] reductase: N8J89_13080, N8J89_15405, N8J89_20345, N8J89_20405, N8J89_21940, N8J89_24545, N8J89_25845, N8J89_26735, N8J89_29215, fabG (N8J89_31230), fabG (N8J89_39655), N8J89_40740.
Butyryl-[acp] + Malonyl-[acyl-carrier protein] => 3-Oxohexanoyl-[acp]. Butyryl-[acp] + Malonyl-[acyl-carrier protein] <=> 3-Oxohexanoyl-[acp] + CO2 + Acyl-carrier protein (R04952, EC 2.3.1.179). Catalysed by 3-oxoacyl-[acyl-carrier-protein] synthase II: fabF, N8J89_08620, N8J89_19805, N8J89_29865, N8J89_38170.
3-Oxohexanoyl-[acp] <=> (3R)-3-Hydroxyhexanoyl-[acyl-carrier protein]. (3R)-3-Hydroxyhexanoyl-[acyl-carrier protein] + NADP+ <=> 3-Oxohexanoyl-[acp] + NADPH + H+ (R04953, EC 1.1.1.100). Catalysed by 3-oxoacyl-[acyl-carrier protein] reductase: N8J89_13080, N8J89_15405, N8J89_20345, N8J89_20405, N8J89_21940, N8J89_24545, N8J89_25845, N8J89_26735, N8J89_29215, fabG, N8J89_40740.
Hexanoyl-[acp] + Malonyl-[acyl-carrier protein] => 3-Oxooctanoyl-[acp]. Hexanoyl-[acp] + Malonyl-[acyl-carrier protein] <=> 3-Oxooctanoyl-[acp] + CO2 + Acyl-carrier protein (R04957, EC 2.3.1.179). Catalysed by 3-oxoacyl-[acyl-carrier-protein] synthase II: fabF, N8J89_08620, N8J89_19805, N8J89_29865, N8J89_38170.
3-Oxooctanoyl-[acp] <=> (3R)-3-Hydroxyoctanoyl-[acyl-carrier protein]. (3R)-3-Hydroxyoctanoyl-[acyl-carrier protein] + NADP+ <=> 3-Oxooctanoyl-[acp] + NADPH + H+ (R04536, EC 1.1.1.100). Catalysed by 3-oxoacyl-[acyl-carrier protein] reductase: N8J89_13080, N8J89_15405, N8J89_20345, N8J89_20405, N8J89_21940, N8J89_24545, N8J89_25845, N8J89_26735, N8J89_29215, fabG, N8J89_40740.
Octanoyl-[acp] + Malonyl-[acyl-carrier protein] => 3-Oxodecanoyl-[acp]. Octanoyl-[acp] + Malonyl-[acyl-carrier protein] <=> 3-Oxodecanoyl-[acp] + CO2 + Acyl-carrier protein (R04960, EC 2.3.1.179). Catalysed by 3-oxoacyl-[acyl-carrier-protein] synthase II: fabF, N8J89_08620, N8J89_19805, N8J89_29865, N8J89_38170.
3-Oxodecanoyl-[acp] <=> (3R)-3-Hydroxydecanoyl-[acyl-carrier protein]. (3R)-3-Hydroxydecanoyl-[acyl-carrier protein] + NADP+ <=> 3-Oxodecanoyl-[acp] + NADPH (R04534, EC 1.1.1.100). Catalysed by 3-oxoacyl-[acyl-carrier protein] reductase: N8J89_13080, N8J89_15405, N8J89_20345, N8J89_20405, N8J89_21940, N8J89_24545, N8J89_25845, N8J89_26735, N8J89_29215, fabG, N8J89_40740.
Decanoyl-[acp] + Malonyl-[acyl-carrier protein] => 3-Oxododecanoyl-[acp]. Decanoyl-[acp] + Malonyl-[acyl-carrier protein] <=> 3-Oxododecanoyl-[acp] + CO2 + Acyl-carrier protein (R04963, EC 2.3.1.179). Catalysed by 3-oxoacyl-[acyl-carrier-protein] synthase II: fabF, N8J89_08620, N8J89_19805, N8J89_29865, N8J89_38170.
3-Oxododecanoyl-[acp] <=> (3R)-3-Hydroxydodecanoyl-[acyl-carrier protein]. (3R)-3-Hydroxydodecanoyl-[acyl-carrier protein] + NADP+ <=> 3-Oxododecanoyl-[acp] + NADPH + H+ (R04964, EC 1.1.1.100). Catalysed by 3-oxoacyl-[acyl-carrier protein] reductase: N8J89_13080, N8J89_15405, N8J89_20345, N8J89_20405, N8J89_21940, N8J89_24545, N8J89_25845, N8J89_26735, N8J89_29215, fabG, N8J89_40740.
Dodecanoyl-[acyl-carrier protein] + Malonyl-[acyl-carrier protein] => 3-Oxotetradecanoyl-[acp]. Dodecanoyl-[acyl-carrier protein] + Malonyl-[acyl-carrier protein] <=> 3-Oxotetradecanoyl-[acp] + CO2 + Acyl-carrier protein (R04726, EC 2.3.1.179). Catalysed by 3-oxoacyl-[acyl-carrier-protein] synthase II: fabF, N8J89_08620, N8J89_19805, N8J89_29865, N8J89_38170.
3-Oxotetradecanoyl-[acp] <=> (3R)-3-Hydroxytetradecanoyl-[acyl-carrier protein]. (3R)-3-Hydroxytetradecanoyl-[acyl-carrier protein] + NADP+ <=> 3-Oxotetradecanoyl-[acp] + NADPH + H+ (R04566, EC 1.1.1.100). Catalysed by 3-oxoacyl-[acyl-carrier protein] reductase: N8J89_13080, N8J89_15405, N8J89_20345, N8J89_20405, N8J89_21940, N8J89_24545, N8J89_25845, N8J89_26735, N8J89_29215, fabG, N8J89_40740.
Tetradecanoyl-[acp] + Malonyl-[acyl-carrier protein] => 3-Oxohexadecanoyl-[acp]. Tetradecanoyl-[acp] + Malonyl-[acyl-carrier protein] <=> 3-Oxohexadecanoyl-[acp] + CO2 + Acyl-carrier protein (R04968, EC 2.3.1.179). Catalysed by 3-oxoacyl-[acyl-carrier-protein] synthase II: fabF, N8J89_08620, N8J89_19805, N8J89_29865, N8J89_38170.
3-Oxohexadecanoyl-[acp] <=> (3R)-3-Hydroxypalmitoyl-[acyl-carrier protein]. (3R)-3-Hydroxypalmitoyl-[acyl-carrier protein] + NADP+ <=> 3-Oxohexadecanoyl-[acp] + NADPH + H+ (R04543, EC 1.1.1.100). Catalysed by 3-oxoacyl-[acyl-carrier protein] reductase: N8J89_13080, N8J89_15405, N8J89_20345, N8J89_20405, N8J89_21940, N8J89_24545, N8J89_25845, N8J89_26735, N8J89_29215, fabG, N8J89_40740.
Hexadecanoic acid => Palmitoyl-CoA. ATP + Hexadecanoic acid + CoA <=> AMP + Palmitoyl-CoA + Diphosphate (R01280, EC 6.2.1.3). Catalysed by long-chain-fatty-acid---CoA ligase: N8J89_09400, N8J89_13205, N8J89_13370, N8J89_18120, N8J89_19780, N8J89_20330, N8J89_31255, N8J89_39200, N8J89_39660.
Acyl-[acyl-carrier protein] + Malonyl-[acyl-carrier protein] => 3-Oxoacyl-[acyl-carrier protein]. Acyl-[acyl-carrier protein] + Malonyl-[acyl-carrier protein] <=> 3-Oxoacyl-[acyl-carrier protein] + CO2 + Acyl-carrier protein (R02768, EC 2.3.1.179). Catalysed by 3-oxoacyl-[acyl-carrier-protein] synthase II: fabF, N8J89_08620, N8J89_19805, N8J89_29865, N8J89_38170.
3-Oxoacyl-[acyl-carrier protein] <=> (3R)-3-Hydroxyacyl-[acyl-carrier protein]. (3R)-3-Hydroxyacyl-[acyl-carrier protein] + NADP+ <=> 3-Oxoacyl-[acyl-carrier protein] + NADPH + H+ (R02767, EC 1.1.1.100). Catalysed by 3-oxoacyl-[acyl-carrier protein] reductase: N8J89_13080, N8J89_15405, N8J89_20345, N8J89_20405, N8J89_21940, N8J89_24545, N8J89_25845, N8J89_26735, N8J89_29215, fabG, N8J89_40740.
Hexadecanoyl-[acp] + Malonyl-[acyl-carrier protein] => 3-Oxostearoyl-[acp]. Hexadecanoyl-[acp] + Malonyl-[acyl-carrier protein] <=> 3-Oxostearoyl-[acp] + Acyl-carrier protein + CO2 (R07762, EC 2.3.1.179). Catalysed by 3-oxoacyl-[acyl-carrier-protein] synthase II: fabF, N8J89_08620, N8J89_19805, N8J89_29865, N8J89_38170.
3-Oxostearoyl-[acp] <=> (3R)-3-Hydroxyoctadecanoyl-[acyl-carrier protein]. 3-Oxostearoyl-[acp] + NADPH + H+ <=> (3R)-3-Hydroxyoctadecanoyl-[acyl-carrier protein] + NADP+ (R07763, EC 1.1.1.100). Catalysed by 3-oxoacyl-[acyl-carrier protein] reductase: N8J89_13080, N8J89_15405, N8J89_20345, N8J89_20405, N8J89_21940, N8J89_24545, N8J89_25845, N8J89_26735, N8J89_29215, fabG, N8J89_40740.
Long-chain fatty acid => Long-chain acyl-CoA. ATP + Long-chain fatty acid + CoA <=> AMP + Diphosphate + Long-chain acyl-CoA (R00390, EC 6.2.1.3). Catalysed by long-chain-fatty-acid---CoA ligase: N8J89_09400, N8J89_13205, N8J89_13370, N8J89_18120, N8J89_19780, N8J89_20330, N8J89_31255, N8J89_39200, N8J89_39660.

Other genes on the map:
N8J89_02960: acyl carrier protein [K02078]
N8J89_06040: phosphopantetheine-binding protein [K02078]
N8J89_08625: acyl carrier protein [K02078]
N8J89_19810: phosphopantetheine-binding protein [K02078]
N8J89_23000: acyl carrier protein [K02078]
N8J89_28320: phosphopantetheine-binding protein [K02078]
N8J89_31250: acyl carrier protein [K02078]
N8J89_38165: phosphopantetheine-binding protein [K02078]
N8J89_29325: SDR family oxidoreductase [K28220; EC 1.1.-.-]

The pathway described above: Fatty acid biosynthesis - Crossiella sp. CA-258035
KEGG pathway cros00061
Class: Metabolism > Lipid metabolism

Modules complete in this genome:
beta-Oxidation, acyl-CoA synthesis (M00086)
